# Valine, leucine and isoleucine degradation - Mycolicibacterium senegalense
KEGG pathway msen00280
Organism: Mycolicibacterium senegalense (Prokaryotes > Bacteria > Actinomycetota > Mycolicibacterium)
Projected from a reference pathway through KEGG orthologs, so not all of it need apply to this organism.
Class: Metabolism > Amino acid metabolism

## Propanoyl-CoA metabolism, propanoyl-CoA => succinyl-CoA (module M00741, complete in this genome)
1) Propanoyl-CoA => (S)-Methylmalonyl-CoA. ATP + Propanoyl-CoA + HCO3- <=> ADP + Orthophosphate + (S)-Methylmalonyl-CoA (R01859, EC 6.4.1.3). Catalysed by acetyl-CoA/propionyl-CoA/long-chain acyl-CoA carboxylase, biotin carboxylase, biotin carboxyl carrier protein: K3U95_20590; acetyl-CoA/propionyl-CoA carboxylase carboxyl transferase subunit: K3U95_16005; propionyl-CoA/long-chain acyl-CoA carboxylase carboxyl transferase subunit: K3U95_20545; acyl-CoA carboxylase epsilon subunit: K3U95_20550.
2) (S)-Methylmalonyl-CoA <=> (R)-Methylmalonyl-CoA. (R)-Methylmalonyl-CoA <=> (S)-Methylmalonyl-CoA (R02765, EC 5.1.99.1). Catalysed by methylmalonyl-CoA/ethylmalonyl-CoA epimerase: mce (K3U95_08675).
3) (R)-Methylmalonyl-CoA <=> Succinyl-CoA (R00833, EC 5.4.99.2). Catalysed by methylmalonyl-CoA mutase: mutA (K3U95_12035), scpA (K3U95_12040); methylmalonyl-CoA mutase, N-terminal domain: K3U95_08960; methylmalonyl-CoA mutase, C-terminal domain: K3U95_08965.

## Leucine degradation, leucine => acetoacetate + acetyl-CoA (module M00036, partly present)
1) L-Leucine <=> 4-Methyl-2-oxopentanoate. L-Leucine + 2-Oxoglutarate <=> 4-Methyl-2-oxopentanoate + L-Glutamate (R01090, EC 2.6.1.42). Catalysed by branched-chain amino acid aminotransferase: K3U95_15660.
2) 4-Methyl-2-oxopentanoate + Enzyme N6-(lipoyl)lysine => [Dihydrolipoyllysine-residue (2-methylpropanoyl)transferase] S-(3-methylbutanoyl)dihydrolipoyllysine. 4-Methyl-2-oxopentanoate + Thiamin diphosphate <=> 3-Methyl-1-hydroxybutyl-ThPP + CO2 (R07601, EC 1.2.4.4). Catalysed by 2-oxoisovalerate dehydrogenase E1 component subunit alpha: pdhA (K3U95_09780); 2-oxoisovalerate dehydrogenase E1 component subunit beta: K3U95_09785; 2-oxoisovalerate dehydrogenase E1 component: K3U95_17975. Then: 3-Methyl-1-hydroxybutyl-ThPP + Enzyme N6-(lipoyl)lysine <=> [Dihydrolipoyllysine-residue (2-methylpropanoyl)transferase] S-(3-methylbutanoyl)dihydrolipoyllysine + Thiamin diphosphate (R07602, EC 1.2.4.4). Catalysed by 2-oxoisovalerate dehydrogenase E1 component subunit alpha: pdhA; 2-oxoisovalerate dehydrogenase E1 component subunit beta: K3U95_09785; 2-oxoisovalerate dehydrogenase E1 component: K3U95_17975.
3) [Dihydrolipoyllysine-residue (2-methylpropanoyl)transferase] S-(3-methylbutanoyl)dihydrolipoyllysine => 3-Methylbutanoyl-CoA + Enzyme N6-(dihydrolipoyl)lysine. 3-Methylbutanoyl-CoA + Enzyme N6-(dihydrolipoyl)lysine <=> CoA + [Dihydrolipoyllysine-residue (2-methylpropanoyl)transferase] S-(3-methylbutanoyl)dihydrolipoyllysine (R04097, EC 2.3.1.168). Catalysed by 2-oxoisovalerate dehydrogenase E2 component (dihydrolipoyl transacylase): K3U95_09790.
4) Enzyme N6-(dihydrolipoyl)lysine => Enzyme N6-(lipoyl)lysine. Enzyme N6-(dihydrolipoyl)lysine + NAD+ <=> Enzyme N6-(lipoyl)lysine + NADH + H+ (R07618, EC 1.8.1.4). Catalysed by dihydrolipoyl dehydrogenase: lpdA (K3U95_04480).
5) From the product of step 3: 3-Methylbutanoyl-CoA => 3-Methylcrotonyl-CoA. 3-Methylbutanoyl-CoA + FAD <=> 3-Methylcrotonyl-CoA + FADH2 (R04095, EC 1.3.8.7). Catalysed by acyl-CoA dehydrogenase: K3U95_09195, K3U95_09215, K3U95_09255, K3U95_19680, K3U95_19730, K3U95_20035, K3U95_22945, K3U95_23320, K3U95_00595, K3U95_02560, K3U95_07455.
6) 3-Methylcrotonyl-CoA => 3-Methylglutaconyl-CoA. ATP + 3-Methylcrotonyl-CoA + HCO3- <=> ADP + Orthophosphate + 3-Methylglutaconyl-CoA (R04138, EC 6.4.1.4). Catalysed by 3-methylcrotonyl-CoA carboxylase alpha subunit: K3U95_09760; 3-methylcrotonyl-CoA carboxylase beta subunit: K3U95_09755.
7) 3-Methylglutaconyl-CoA <=> (S)-3-Hydroxy-3-methylglutaryl-CoA. Reaction R02085. No gene is listed for this step.
8) (S)-3-Hydroxy-3-methylglutaryl-CoA => Acetoacetate. (S)-3-Hydroxy-3-methylglutaryl-CoA <=> Acetyl-CoA + Acetoacetate (R01360, EC 4.1.3.4). Catalysed by hydroxymethylglutaryl-CoA lyase: K3U95_19720.

## Further reactions
  3-Methyl-2-oxobutanoic acid + Thiamin diphosphate => 2-Methyl-1-hydroxypropyl-ThPP. 3-Methyl-2-oxobutanoic acid + Thiamin diphosphate <=> 2-Methyl-1-hydroxypropyl-ThPP + CO2 (R07599, EC 1.2.4.4). Catalysed by 2-oxoisovalerate dehydrogenase E1 component subunit alpha: pdhA; 2-oxoisovalerate dehydrogenase E1 component subunit beta: K3U95_09785; 2-oxoisovalerate dehydrogenase E1 component: K3U95_17975.
  2-Methyl-1-hydroxypropyl-ThPP + Enzyme N6-(lipoyl)lysine <=> [Dihydrolipoyllysine-residue (2-methylpropanoyl)transferase] S-(2-methylpropanoyl)dihydrolipoyllysine + Thiamin diphosphate (R07600, EC 1.2.4.4). Catalysed by 2-oxoisovalerate dehydrogenase E1 component subunit alpha: pdhA; 2-oxoisovalerate dehydrogenase E1 component subunit beta: K3U95_09785; 2-oxoisovalerate dehydrogenase E1 component: K3U95_17975.
  (S)-3-Methyl-2-oxopentanoic acid + Thiamin diphosphate => 2-Methyl-1-hydroxybutyl-ThPP. (S)-3-Methyl-2-oxopentanoic acid + Thiamin diphosphate <=> 2-Methyl-1-hydroxybutyl-ThPP + CO2 (R07603, EC 1.2.4.4). Catalysed by 2-oxoisovalerate dehydrogenase E1 component subunit alpha: pdhA; 2-oxoisovalerate dehydrogenase E1 component subunit beta: K3U95_09785; 2-oxoisovalerate dehydrogenase E1 component: K3U95_17975.
  Enzyme N6-(lipoyl)lysine + 2-Methyl-1-hydroxybutyl-ThPP => [Dihydrolipoyllysine-residue (2-methylpropanoyl)transferase] S-(2-methylbutanoyl)dihydrolipoyllysine + Thiamin diphosphate. 2-Methyl-1-hydroxybutyl-ThPP + Enzyme N6-(lipoyl)lysine <=> [Dihydrolipoyllysine-residue (2-methylpropanoyl)transferase] S-(2-methylbutanoyl)dihydrolipoyllysine + Thiamin diphosphate (R07604, EC 1.2.4.4). Catalysed by 2-oxoisovalerate dehydrogenase E1 component subunit alpha: pdhA; 2-oxoisovalerate dehydrogenase E1 component subunit beta: K3U95_09785; 2-oxoisovalerate dehydrogenase E1 component: K3U95_17975.
  [Dihydrolipoyllysine-residue (2-methylpropanoyl)transferase] S-(2-methylbutanoyl)dihydrolipoyllysine => (S)-2-Methylbutanoyl-CoA + Enzyme N6-(dihydrolipoyl)lysine. (S)-2-Methylbutanoyl-CoA + Enzyme N6-(dihydrolipoyl)lysine <=> CoA + [Dihydrolipoyllysine-residue (2-methylpropanoyl)transferase] S-(2-methylbutanoyl)dihydrolipoyllysine (R03174, EC 2.3.1.168). Catalysed by 2-oxoisovalerate dehydrogenase E2 component (dihydrolipoyl transacylase): K3U95_09790.
  (S)-2-Methylbutanoyl-CoA => 2-Methylbut-2-enoyl-CoA. (S)-2-Methylbutanoyl-CoA + Acceptor <=> 2-Methylbut-2-enoyl-CoA + Reduced acceptor (R03172, EC 1.3.8.5, 1.3.8.7). Catalysed by acyl-CoA dehydrogenase: K3U95_09195, K3U95_09215, K3U95_09255, K3U95_19680, K3U95_19730, K3U95_20035, K3U95_22945, K3U95_23320, K3U95_00595, K3U95_02560, K3U95_07455; short-chain 2-methylacyl-CoA dehydrogenase: K3U95_09765.
  2-Methylbut-2-enoyl-CoA => (2S,3S)-3-Hydroxy-2-methylbutanoyl-CoA. (2S,3S)-3-Hydroxy-2-methylbutanoyl-CoA <=> 2-Methylbut-2-enoyl-CoA + H2O (R04204, EC 4.2.1.17). Catalysed by enoyl-CoA hydratase: K3U95_22080, K3U95_09795, K3U95_11945, K3U95_18560; 3-hydroxyacyl-CoA dehydrogenase / enoyl-CoA hydratase / 3-hydroxybutyryl-CoA epimerase: K3U95_24110.
  (2S,3S)-3-Hydroxy-2-methylbutanoyl-CoA <=> 2-Methylacetoacetyl-CoA. (2S,3S)-3-Hydroxy-2-methylbutanoyl-CoA + NAD+ <=> 2-Methylacetoacetyl-CoA + NADH + H+ (R04203, EC 1.1.1.35). Catalysed by 3-hydroxyacyl-CoA dehydrogenase / enoyl-CoA hydratase / 3-hydroxybutyryl-CoA epimerase: K3U95_24110.
  2-Methylacetoacetyl-CoA => Propanoyl-CoA + Acetyl-CoA. Propanoyl-CoA + Acetyl-CoA <=> CoA + 2-Methylacetoacetyl-CoA (R00927, EC 2.3.1.16). Catalysed by acetyl-CoA acyltransferase: K3U95_09210, K3U95_11290, K3U95_21660, K3U95_22140, K3U95_09015.
  Acetyl-CoA <=> Acetoacetyl-CoA. 2 Acetyl-CoA <=> CoA + Acetoacetyl-CoA (R00238, EC 2.3.1.16, 2.3.1.9). Catalysed by acetyl-CoA C-acetyltransferase: K3U95_08680, K3U95_13865, K3U95_19175, K3U95_19240, K3U95_22060, K3U95_23085, K3U95_24115, K3U95_25025, K3U95_25230, K3U95_25315, K3U95_01555; acetyl-CoA acyltransferase: K3U95_09210, K3U95_11290, K3U95_21660, K3U95_22140, K3U95_09015.
  [Dihydrolipoyllysine-residue (2-methylpropanoyl)transferase] S-(2-methylpropanoyl)dihydrolipoyllysine => 2-Methylpropanoyl-CoA + Enzyme N6-(dihydrolipoyl)lysine. 2-Methylpropanoyl-CoA + Enzyme N6-(dihydrolipoyl)lysine <=> CoA + [Dihydrolipoyllysine-residue (2-methylpropanoyl)transferase] S-(2-methylpropanoyl)dihydrolipoyllysine (R02662, EC 2.3.1.168). Catalysed by 2-oxoisovalerate dehydrogenase E2 component (dihydrolipoyl transacylase): K3U95_09790.
  2-Methylpropanoyl-CoA => 2-Methylprop-2-enoyl-CoA. 2-Methylpropanoyl-CoA + Acceptor <=> 2-Methylprop-2-enoyl-CoA + Reduced acceptor (R02661, EC 1.3.8.5, 1.3.8.7). Catalysed by acyl-CoA dehydrogenase: K3U95_09195, K3U95_09215, K3U95_09255, K3U95_19680, K3U95_19730, K3U95_20035, K3U95_22945, K3U95_23320, K3U95_00595, K3U95_02560, K3U95_07455; short-chain 2-methylacyl-CoA dehydrogenase: K3U95_09765.
  2-Methylprop-2-enoyl-CoA => (S)-3-Hydroxyisobutyryl-CoA. 2-Methylprop-2-enoyl-CoA + H2O <=> (S)-3-Hydroxyisobutyryl-CoA (R04224, EC 4.2.1.17). Catalysed by enoyl-CoA hydratase: K3U95_22080, K3U95_09795, K3U95_11945, K3U95_18560; 3-hydroxyacyl-CoA dehydrogenase / enoyl-CoA hydratase / 3-hydroxybutyryl-CoA epimerase: K3U95_24110.
  (S)-3-Hydroxyisobutyrate <=> (S)-Methylmalonate semialdehyde. (S)-3-Hydroxyisobutyrate + NAD+ <=> (S)-Methylmalonate semialdehyde + NADH + H+ (R05066, EC 1.1.1.31). Catalysed by 3-hydroxyisobutyrate dehydrogenase: mmsB (K3U95_06575).
  (S)-Methylmalonate semialdehyde => Methylmalonate. (S)-Methylmalonate semialdehyde + NAD+ + H2O <=> Methylmalonate + NADH + H+ (R03869, EC 1.2.1.3). Catalysed by aldehyde dehydrogenase (NAD+): K3U95_09405, K3U95_09455, K3U95_11000, K3U95_11480, K3U95_17805, K3U95_19065, K3U95_24715, K3U95_01350, K3U95_01425.
  3-Methylcrotonyl-CoA <=> 3-Hydroxyisovaleryl-CoA. 3-Hydroxyisovaleryl-CoA <=> 3-Methylcrotonyl-CoA + H2O (R04137, EC 4.2.1.17). Catalysed by enoyl-CoA hydratase: K3U95_22080, K3U95_09795, K3U95_11945, K3U95_18560; 3-hydroxyacyl-CoA dehydrogenase / enoyl-CoA hydratase / 3-hydroxybutyryl-CoA epimerase: K3U95_24110.
  Acetoacetate => Acetoacetyl-CoA. ATP + Acetoacetate + CoA <=> AMP + Diphosphate + Acetoacetyl-CoA (R01357, EC 6.2.1.16). Catalysed by acetoacetyl-CoA synthetase: K3U95_25400.
  L-Valine <=> 3-Methyl-2-oxobutanoic acid. L-Valine + 2-Oxoglutarate <=> 3-Methyl-2-oxobutanoic acid + L-Glutamate (R01214, EC 2.6.1.42). Catalysed by branched-chain amino acid aminotransferase: K3U95_15660.
  L-Valine <=> 3-Methyl-2-oxobutanoic acid. L-Valine + H2O + NAD+ <=> 3-Methyl-2-oxobutanoic acid + Ammonia + NADH + H+ (R01434, EC 1.4.1.23). Catalysed by valine dehydrogenase (NAD+): K3U95_04450.
  2-Methyl-3-oxopropanoate => Propanoyl-CoA. 2-Methyl-3-oxopropanoate + CoA + NAD+ <=> Propanoyl-CoA + CO2 + NADH + H+ (R00922, EC 1.2.1.27). Catalysed by malonate-semialdehyde dehydrogenase (acetylating) / methylmalonate-semialdehyde dehydrogenase: K3U95_17990, K3U95_02145, K3U95_06585.
  L-Isoleucine <=> (S)-3-Methyl-2-oxopentanoic acid. L-Isoleucine + 2-Oxoglutarate <=> (S)-3-Methyl-2-oxopentanoic acid + L-Glutamate (R02199, EC 2.6.1.42). Catalysed by branched-chain amino acid aminotransferase: K3U95_15660.
  L-3-Aminoisobutanoate <=> (S)-Methylmalonate semialdehyde. L-3-Aminoisobutanoate + 2-Oxoglutarate <=> (S)-Methylmalonate semialdehyde + L-Glutamate (R04188, EC 2.6.1.22). Catalysed by 4-aminobutyrate aminotransferase / (S)-3-amino-2-methylpropionate transaminase / 5-aminovalerate transaminase: gabT (K3U95_11080), gabT (K3U95_02840), gabT (K3U95_06985).

## Modules complete in this genome
  Propanoyl-CoA metabolism, propanoyl-CoA => succinyl-CoA (M00741)
